Organism: Limihaloglobus sulfuriphilus SM-Chi-D1, genome GCF_001999965.1 (Planctomycetota); 7 of 16 orthologous groups of one pathway present.

- GltA, Citrate synthase (COG0372; EC 2.3.3.16): SMSP2_RS10385 (WP_146683881.1, 454 aa)
  oxaloacetate + acetyl-CoA + H2O = citrate + CoA + H(+)
- AcnA, Aconitase A (COG1048; EC 4.2.1.3): SMSP2_RS00305 (WP_146682043.1, 653 aa)
  citrate = D-threo-isocitrate
- IcdM, Isocitrate dehydrogenase (COG2838; EC 1.1.1.42): SMSP2_RS12715 (WP_146684416.1, 742 aa)
  D-threo-isocitrate + NADP(+) = 2-oxoglutarate + CO2 + NADPH
- LeuB, Isocitrate dehydrogenase (COG0473; EC 1.1.1.42): SMSP2_RS04910 (WP_146682889.1, 361 aa)
  D-threo-isocitrate + NADP(+) = 2-oxoglutarate + CO2 + NADPH
- SdhA, Succinate dehydrogenase, flavoprotein subunit (COG1053; EC 1.3.5.1): SMSP2_RS06530 (WP_146683187.1, 672 aa), SMSP2_RS14125 (WP_146684670.1, 604 aa)
  a quinone + succinate = fumarate + a quinol
- TtdA, Fumarate hydratase class I, N-terminal domain (COG1951; EC 4.2.1.2): SMSP2_RS03985 (WP_146682719.1, 287 aa)
  (S)-malate = fumarate + H2O
- FumA, Fumarate hydratase class I, C-terminal domain (COG1838; EC 4.2.1.2): SMSP2_RS02240 (WP_146682401.1, 181 aa)
  (S)-malate = fumarate + H2O
Not found in this genome: AcnB (COG1049), Icd (COG0538), SucA (COG0567), SucD (COG0074), SucC (COG0045), SdhB/FrdB (COG0479), FumC (COG0114), Mdh (COG0039), AllD (COG2055)

Pathway or system: TCA cycle.
